A KEGG organism pathway
Organism: Mucilaginibacter ginsenosidivorans (Prokaryotes > Bacteria > Bacteroidota > Mucilaginibacter)
The steps and any description are KEGG's general ones. This genome's genes are matched to them by orthology.

Reaction sequence 1 (genes listed for only part of it)
(1) GTP => Formamidopyrimidine nucleoside triphosphate. GTP + H2O <=> Formamidopyrimidine nucleoside triphosphate (R00428, EC 3.5.4.16). Catalysed by GTP cyclohydrolase IA: folE (FRZ54_01400), folE (FRZ54_06760).
(2) Formamidopyrimidine nucleoside triphosphate => 2,5-Diaminopyrimidine nucleoside triphosphate. Formamidopyrimidine nucleoside triphosphate + H2O <=> 2,5-Diaminopyrimidine nucleoside triphosphate + Formate (R05046, EC 3.5.4.16). Catalysed by GTP cyclohydrolase IA: folE.
(3) 2,5-Diaminopyrimidine nucleoside triphosphate <=> 2,5-Diamino-6-(5'-triphosphoryl-3',4'-trihydroxy-2'-oxopentyl)-amino-4-oxopyrimidine (R05048, EC 3.5.4.16). Catalysed by GTP cyclohydrolase IA: folE.
(4) 2,5-Diamino-6-(5'-triphosphoryl-3',4'-trihydroxy-2'-oxopentyl)-amino-4-oxopyrimidine => 7,8-Dihydroneopterin 3'-triphosphate. 7,8-Dihydroneopterin 3'-triphosphate + H2O <=> 2,5-Diamino-6-(5'-triphosphoryl-3',4'-trihydroxy-2'-oxopentyl)-amino-4-oxopyrimidine (R04639, EC 3.5.4.16). Catalysed by GTP cyclohydrolase IA: folE.
(5) 7,8-Dihydroneopterin 3'-triphosphate => Dihydroneopterin phosphate. Reaction R04638. No gene is listed for this step.
(6) Dihydroneopterin phosphate => 7,8-Dihydroneopterin. Reaction R04621. No gene is listed for this step.
(7) 7,8-Dihydroneopterin => 6-(Hydroxymethyl)-7,8-dihydropterin. 7,8-Dihydroneopterin <=> Glycolaldehyde + 6-(Hydroxymethyl)-7,8-dihydropterin (R03504, EC 4.1.2.25). Catalysed by 7,8-dihydroneopterin aldolase/epimerase/oxygenase: folB (FRZ54_17010); dihydroneopterin aldolase / 2-amino-4-hydroxy-6-hydroxymethyldihydropteridine diphosphokinase: folK (FRZ54_20480).
(8) 6-(Hydroxymethyl)-7,8-dihydropterin => 6-Hydroxymethyl-7,8-dihydropterin diphosphate. ATP + 6-(Hydroxymethyl)-7,8-dihydropterin <=> AMP + 6-Hydroxymethyl-7,8-dihydropterin diphosphate (R03503, EC 2.7.6.3). Catalysed by 2-amino-4-hydroxy-6-hydroxymethyldihydropteridine diphosphokinase: folK.
(9) From the product of step 7: 6-(Hydroxymethyl)-7,8-dihydropterin => Dihydropteroate. 6-(Hydroxymethyl)-7,8-dihydropterin + 4-Aminobenzoate <=> Dihydropteroate + H2O (R03066, EC 2.5.1.15). Catalysed by dihydropteroate synthase: folP (FRZ54_08815).
(10) From the product of step 8: 6-Hydroxymethyl-7,8-dihydropterin diphosphate => Dihydropteroate. 6-Hydroxymethyl-7,8-dihydropterin diphosphate + 4-Aminobenzoate <=> Diphosphate + Dihydropteroate (R03067, EC 2.5.1.15). Catalysed by dihydropteroate synthase: folP.
(11) Dihydropteroate => Dihydrofolate. ATP + Dihydropteroate + L-Glutamate <=> ADP + Orthophosphate + Dihydrofolate (R02237, EC 6.3.2.12, 6.3.2.17). Catalysed by dihydrofolate synthase / folylpolyglutamate synthase: FRZ54_11405.
(12) Dihydrofolate <=> Tetrahydrofolate. Tetrahydrofolate + NAD+ <=> Dihydrofolate + NADH + H+ (R00936, EC 1.5.1.3). Catalysed by dihydrofolate reductase: FRZ54_20610. Alternatively: Tetrahydrofolate + NADP+ <=> Dihydrofolate + NADPH + H+ (R00939, EC 1.5.1.3). Catalysed by dihydrofolate reductase: FRZ54_20610.

Reaction sequence 2 (genes listed for only part of it)
(1) GTP => Formamidopyrimidine nucleoside triphosphate. Reaction R00428 (folE), as in step 1 of reaction sequence 1.
(2) Formamidopyrimidine nucleoside triphosphate => 2,5-Diaminopyrimidine nucleoside triphosphate. Reaction R05046 (folE), as in step 2 of reaction sequence 1.
(3) 2,5-Diaminopyrimidine nucleoside triphosphate => 2,5-Diamino-6-(5'-triphosphoryl-3',4'-trihydroxy-2'-oxopentyl)-amino-4-oxopyrimidine. Reaction R05048 (folE), as in step 3 of reaction sequence 1.
(4) 2,5-Diamino-6-(5'-triphosphoryl-3',4'-trihydroxy-2'-oxopentyl)-amino-4-oxopyrimidine => 7,8-Dihydroneopterin 3'-triphosphate. Reaction R04639 (folE), as in step 4 of reaction sequence 1.
(5) 7,8-Dihydroneopterin 3'-triphosphate => 6-Carboxy-5,6,7,8-tetrahydropterin. 7,8-Dihydroneopterin 3'-triphosphate + H2O <=> 6-Carboxy-5,6,7,8-tetrahydropterin + Acetaldehyde + Triphosphate (R09959, EC 4.1.2.50). Catalysed by 6-pyruvoyltetrahydropterin/6-carboxytetrahydropterin synthase: FRZ54_01405, FRZ54_06755, FRZ54_07085.
(6) 6-Carboxy-5,6,7,8-tetrahydropterin => 7-Carboxy-7-carbaguanine. 6-Carboxy-5,6,7,8-tetrahydropterin <=> 7-Carboxy-7-carbaguanine + Ammonia (R10002, EC 4.3.99.3). Catalysed by 7-carboxy-7-deazaguanine synthase: FRZ54_16880.
(7) 7-Carboxy-7-carbaguanine => 7-Cyano-7-carbaguanine. Reaction R09978. No gene is listed for this step.
(8) 7-Cyano-7-carbaguanine => 7-Aminomethyl-7-carbaguanine. Reaction R07605. No gene is listed for this step.

Reaction sequence 3 (genes listed for only part of it)
(1) GTP => (8S)-3',8-Cyclo-7,8-dihydroguanosine 5'-triphosphate. GTP + S-Adenosyl-L-methionine + Reduced acceptor <=> (8S)-3',8-Cyclo-7,8-dihydroguanosine 5'-triphosphate + 5'-Deoxyadenosine + L-Methionine + Acceptor (R09394, EC 4.1.99.22). Catalysed by GTP 3',8-cyclase: moaA (FRZ54_18130).
(2) (8S)-3',8-Cyclo-7,8-dihydroguanosine 5'-triphosphate => Precursor Z. (8S)-3',8-Cyclo-7,8-dihydroguanosine 5'-triphosphate + H2O <=> Precursor Z + Diphosphate (R11372, EC 4.6.1.17). Catalysed by cyclic pyranopterin monophosphate synthase: moaC (FRZ54_18120).
(3) Precursor Z => Molybdopterin. Precursor Z + 2 Thiocarboxy-[sulfur-carrier protein] <=> Molybdopterin + 2 Sulfur-carrier protein (R09395, EC 2.8.1.12). Catalysed by molybdopterin synthase catalytic subunit: FRZ54_18105.
(4) Molybdopterin => Adenylated molybdopterin. Reaction R09726. No gene is listed for this step.
(5) Adenylated molybdopterin => Molybdoenzyme molybdenum cofactor. Adenylated molybdopterin + Molybdate <=> Molybdoenzyme molybdenum cofactor + AMP + H2O (R09735, EC 2.10.1.1). Catalysed by molybdopterin molybdotransferase: FRZ54_18125.

Further reactions
* GTP => 2,5-Diamino-6-(5-phospho-D-ribosylamino)pyrimidin-4(3H)-one. GTP + 4 H2O <=> Formate + 2,5-Diamino-6-(5-phospho-D-ribosylamino)pyrimidin-4(3H)-one + 2 Orthophosphate (R00425, EC 3.5.4.25). Catalysed by 3,4-dihydroxy 2-butanone 4-phosphate synthase / GTP cyclohydrolase II: FRZ54_09745.
* 7,8-Dihydroneopterin 3'-triphosphate => 6-Pyruvoyltetrahydropterin. 7,8-Dihydroneopterin 3'-triphosphate <=> 6-Pyruvoyltetrahydropterin + Triphosphate (R04286, EC 4.2.3.12). Catalysed by 6-pyruvoyltetrahydropterin/6-carboxytetrahydropterin synthase: FRZ54_01405, FRZ54_06755, FRZ54_07085.
* 7,8-Dihydroneopterin => 7,8-Dihydroxanthopterin. 7,8-Dihydroneopterin + Oxygen <=> 7,8-Dihydroxanthopterin + Formate + Glycolaldehyde (R11037, EC 1.13.11.81). Catalysed by 7,8-dihydroneopterin aldolase/epimerase/oxygenase: folB.
* 7,8-Dihydroneopterin <=> 7,8-Dihydromonapterin (R11073, EC 5.1.99.8). Catalysed by 7,8-dihydroneopterin aldolase/epimerase/oxygenase: folB.
* Dihydrofolate <=> Folate. Dihydrofolate + NAD+ <=> Folate + NADH + H+ (R02235, EC 1.5.1.3). Catalysed by dihydrofolate reductase: FRZ54_20610.
* Folate => Tetrahydrofolate. Tetrahydrofolate + 2 NAD+ <=> Folate + 2 NADH + 2 H+ (R00937, EC 1.5.1.3). Catalysed by dihydrofolate reductase: FRZ54_20610.
* Tetrahydrofolate <=> THF-L-glutamate. ATP + Tetrahydrofolate + L-Glutamate <=> ADP + Orthophosphate + THF-L-glutamate (R00942, EC 6.3.2.17). Catalysed by dihydrofolate synthase / folylpolyglutamate synthase: FRZ54_11405.
* Folate => Tetrahydrofolate. Tetrahydrofolate + 2 NADP+ <=> Folate + 2 NADPH + 2 H+ (R00940, EC 1.5.1.3). Catalysed by dihydrofolate reductase: FRZ54_20610.
* Dihydrofolate <=> Folate. Dihydrofolate + NADP+ <=> Folate + NADPH + H+ (R02236, EC 1.5.1.3). Catalysed by dihydrofolate reductase: FRZ54_20610.
* Tetrahydrobiopterin => 4a-Hydroxytetrahydrobiopterin. L-Phenylalanine + Tetrahydrobiopterin + Oxygen <=> L-Tyrosine + 4a-Hydroxytetrahydrobiopterin (R07211, EC 1.14.16.1). Catalysed by phenylalanine-4-hydroxylase: FRZ54_22235.
* 4a-Hydroxytetrahydrobiopterin => Dihydrobiopterin. 4a-Hydroxytetrahydrobiopterin <=> Dihydrobiopterin + H2O (R04734, EC 4.2.1.96). Catalysed by 4a-hydroxytetrahydrobiopterin dehydratase: FRZ54_20015.
* 7,8-Dihydrobiopterin => Tetrahydrobiopterin. Tetrahydrobiopterin + NADP+ <=> 7,8-Dihydrobiopterin + NADPH + H+ (R11765, EC 1.5.1.3). Catalysed by dihydrofolate reductase: FRZ54_20610.
* Molybdoenzyme molybdenum cofactor => Guanylyl molybdenum cofactor. Molybdoenzyme molybdenum cofactor + GTP <=> Guanylyl molybdenum cofactor + Diphosphate (R11581, EC 2.7.7.77). Catalysed by molybdenum cofactor guanylyltransferase: FRZ54_18115.
* Molybdoenzyme molybdenum cofactor => Cytidylyl molybdenum cofactor. Molybdoenzyme molybdenum cofactor + CTP <=> Cytidylyl molybdenum cofactor + Diphosphate (R11582, EC 2.7.7.76). Catalysed by molybdenum cofactor cytidylyltransferase: FRZ54_19930.
* Chorismate => 4-Amino-4-deoxychorismate. Chorismate + L-Glutamine <=> 4-Amino-4-deoxychorismate + L-Glutamate (R01716, EC 2.6.1.85). Catalysed by para-aminobenzoate synthetase component I: FRZ54_21260.
* THF-polyglutamate <=> THF-polyglutamate. ATP + THF-polyglutamate(n) + L-Glutamate <=> ADP + Orthophosphate + THF-polyglutamate(n+1) (R04241, EC 6.3.2.17). Catalysed by dihydrofolate synthase / folylpolyglutamate synthase: FRZ54_11405.

Name of this pathway: Folate biosynthesis - Mucilaginibacter ginsenosidivorans
KEGG pathway mgin00790
Class: Metabolism > Metabolism of cofactors and vitamins
